Biotin metabolism in Pantoea agglomerans 3
Subsystem of AGORA2 Pantoea agglomerans 3, a genome-scale metabolic model of Pantoea agglomerans 3, version 2.01. It holds 7 reactions and 11 genes.
Reactions are grouped by the subsystem they have in other AGORA2 strains.

reaction | equation | compartment | EC | gene rule | PMID
8-amino-7-oxononanoate synthase | L-alanine + H+ + Pimeloyl-CoA <-> 8-Amino-7-oxononanoate + CO2 + CoA | cytoplasm | 2.3.1.47 | Pantoea_agglomerans_3__.RAST.CDS.1939 | -
adenosylmethionine-8-amino-7-oxononanoate transaminase | 8-Amino-7-oxononanoate + S-Adenosyl-L-methionine <-> S-Adenosyl-4-methylthio-2-oxobutanoate + 7,8-Diaminononanoate | cytoplasm | 2.6.1.62 | Pantoea_agglomerans_3__.RAST.CDS.1941 | -
dethiobiotin synthase | ATP + CO2 + 7,8-Diaminononanoate -> ADP + Dethiobiotin + 3 H+ + phosphate | cytoplasm | 6.3.3.3 | Pantoea_agglomerans_3__.RAST.CDS.1937 or Pantoea_agglomerans_3__.RAST.CDS.1127 | -
Biotin synthase | S-Adenosyl-L-methionine + Dethiobiotin + Sulfur -> Biotin + 5-Deoxyadenosine + H+ + L-methionine | cytoplasm | 2.8.1.6 | Pantoea_agglomerans_3__.RAST.CDS.1940 | -
Biotin sulfoxide reductase | d-biotin d-sulfoxide + H+ + NADH -> Biotin + H2O + NAD+ | cytoplasm | 1.-.-.- | Pantoea_agglomerans_3__.RAST.CDS.4043 or Pantoea_agglomerans_3__.RAST.CDS.2604 or Pantoea_agglomerans_3__.RAST.CDS.655 | -
Biotin sulfoxide reductase | d-biotin d-sulfoxide + H+ + NADPH -> Biotin + H2O + NADP+ | cytoplasm | 1.-.-.- | Pantoea_agglomerans_3__.RAST.CDS.2604 or Pantoea_agglomerans_3__.RAST.CDS.655 or Pantoea_agglomerans_3__.RAST.CDS.4043 | -
biotin-carboxyl-carrier-protein:carbon-dioxide ligase (ADP-forming) | Holocarboxylase (biotin covalent bound to Lys residue of apoC) + ATP + Bicarbonate -> ADP + Carboxybiotin-carboxyl-carrier protein + H+ + phosphate | cytoplasm | - | Pantoea_agglomerans_3__.RAST.CDS.2847 and unknown gene and Pantoea_agglomerans_3__.RAST.CDS.3472 and Pantoea_agglomerans_3__.RAST.CDS.3471 | -